XMP biosynthesis via salvage pathway in Rummeliibacillus stabekisii

Class: Purine metabolism. Proteins placed by automatic annotation (unreviewed entries).

Sub-pathway: XMP from xanthine
Step 1 of 1: xanthine phosphoribosyltransferase (EC 2.4.2.22). Genes: xpt (ATY39_15820, A0A143HGW6)
  XMP + diphosphate = xanthine + 5-phospho-alpha-D-ribose 1-diphosphate [RHEA:10800]
